# DNA damage response > DNA-protein crosslink (DPC) repair > tyrosyl-DNA phosphodiesterase (TDP1)

Organism: Triticum turgidum
Source: MapMan bin assignment (PLAZA 5.0)

Genes assigned to this bin (2):
- TRITD2Av1G085870
- TRITD2Bv1G091140

Identifier: 14.10.1
Parent bin: DNA damage response > DNA-protein crosslink (DPC) repair
